MapMan bin: Photosynthesis > photorespiration > glycine decarboxylase complex > aminomethyltransferase component T-protein
Species: Asparagus officinalis
Database: MapMan bin assignment (PLAZA 5.0)
Identifier: 1.3.4.2
Parent bin: Photosynthesis > photorespiration > glycine decarboxylase complex

Genes assigned to this bin (1):
- evm.TU.AsparagusV1_06.166.V1.1
